Protoporphyrin-IX biosynthesis in Fregetta grallaria

Class: Porphyrin-containing compound metabolism. Proteins placed by automatic annotation (unreviewed entries).

Sub-pathway: 5-aminolevulinate from glycine
Step 1 of 1: 5-aminolevulinate synthase (EC 2.3.1.37). Genes: Alas1 (FREGRA_R01704, A0A7L3YWT7)
  succinyl-CoA + glycine + H(+) = 5-aminolevulinate + CO2 + CoA [RHEA:12921]

Sub-pathway: coproporphyrinogen-III from 5-aminolevulinate
Step 1 of 4: porphobilinogen synthase (EC 4.2.1.24). Genes: Alad (FREGRA_R11079, A0A7L3YW40)
  2 5-aminolevulinate = porphobilinogen + 2 H2O + H(+) [RHEA:24064]
Step 2 of 4: hydroxymethylbilane synthase (EC 2.5.1.61). Genes: Hmbs (FREGRA_R00826, A0A7L3Z2A2)
  4 porphobilinogen + H2O = hydroxymethylbilane + 4 NH4(+) [RHEA:13185]
Step 3 of 4: uroporphyrinogen-III synthase (EC 4.2.1.75). Genes: Uros (FREGRA_R11447, A0A7L3Z0W3)
  hydroxymethylbilane = uroporphyrinogen III + H2O [RHEA:18965]
Step 4 of 4: uroporphyrinogen decarboxylase (EC 4.1.1.37). Genes: Urod (FREGRA_R07430, A0A7L3YBL1)
  uroporphyrinogen III + 4 H(+) = coproporphyrinogen III + 4 CO2 [RHEA:19865]
  uroporphyrinogen I + 4 H(+) = coproporphyrinogen I + 4 CO2 [RHEA:31239]

Sub-pathway: protoporphyrin-IX from protoporphyrinogen-IX
Step 1 of 1: protoporphyrinogen oxidase (EC 1.3.3.4). Genes: Ppox (FREGRA_R14614, A0A7L3ZBU1)
  protoporphyrinogen IX + 3 O2 = protoporphyrin IX + 3 H2O2 [RHEA:25576]
